vitamin E biosynthesis (tocotrienols)

Organism: Brassica oleracea var. capitata
Source: Boleracea_capitataCyc enzyme list, placed on PMN pathways by enzyme name (computationally predicted pathway/genome database)

Identifier: PWY-7436
Synonyms: tocotrienol biosynthesis
Pathway class: Quinol and Quinone Biosynthesis; Vitamin Biosynthesis
Linked pathways: geranylgeranyl diphosphate -> geranylgeranyl diphosphate biosynthesis; homogentisate -> L-phenylalanine biosynthesis III (cytosolic, plants) -> 4-hydroxyphenylpyruvate biosynthesis
Evidence in the reference record: experimental
References: PMID 8827691, 23733887, 12897790, 8464850, 21223386, 22763462, 18810749, 17110122, 526275

Summary (from the reference record of this pathway):
The term vitamin E (tocochromenols) is a collective term for the eight forms of tocotrienols and tocopherols, each existing as α, β, γ, and δ species. Structurally tocotrienols and tocopherols differ only in the degree of unsaturation of their side-chain. The tocotrienol chain comprises three trans-double bonds, whereas the tocopherol chain is fully saturated. In addition, the α, β, γ, and δ species of both compound groups vary in the methylation pattern of the chromanol ring [PMID 12897790]. The tocotrienols are mostly found in monocots and a few dicots [PMID 17110122] whereas tocopherols are wider spread in the plant kingdom and dominate in the dicots [PMID 8827691]. Tocotrienols are known as potent antioxidant and because of that have been appreciated for their nutritive value in human food and animal fodder [PMID 8464850]. Moreover, health-promoting assets of tocotrienols such as anticancer properties [PMID 22095072] made this compound group commercially interesting as nutraceuticals. The biosynthetic pathway of tocotrienols (this pathway) only differs in one step from the biosynthesis of tocopherols (see vitamin E biosynthesis (tocopherols)). The first committed step of the pathway catalyzed by the homogentisate geranylgeranyl transferase (HGGT) is characterized by the high acceptance of geranylgeranyl diphosphate over the similar phytyl diphosphate which leads the way into tocopherol biosynthesis [PMID 12897790, 21223386]. All other enzymes after this step, i.e. tocopherol cyclases [PMID 18810749, 23733887] and tocopherol methyltransferases [PMID 22763462] can work with either one of the precursors and produce either tocotrienols, tocopherols or a mixture of both. This could also be demonstrated by introducing barley HGGT to species which do not produce tocotrienols, e.g. Arabidopsis, corn and tobacco. As a result of the transformation the transgenic plants produced predominantly tocotrienols and enhanced the overall production of vitamin E in those species [PMID 12897790, 21223386, 18810749, 526275].

Reactions in order:
1. geranylgeranyl diphosphate + homogentisate + H+ => diphosphate + 2-methyl-6-geranylgeranyl-1,4-benzoquinol + CO2 (EC 2.5.1.116; RXN-14929)
   no enzyme is linked to this step in the database
2. 2-methyl-6-geranylgeranyl-1,4-benzoquinol => δ-tocotrienol (EC 5.5.1.24; RXN-14921)
   enzyme: delta-tocotrienol cyclase, encoded by Bol033785, Bol017871
3. S-adenosyl-L-methionine + δ-tocotrienol => S-adenosyl-L-homocysteine + β-tocotrienol + H+ (EC 2.1.1.95; RXN-14919)
   enzyme: delta-tocotrienol methyltransferase, encoded by Bol027337, Bol032130, Bol043347
4. S-adenosyl-L-methionine + 2-methyl-6-geranylgeranyl-1,4-benzoquinol => S-adenosyl-L-homocysteine + 2,3-dimethyl-6-geranylgeranyl-1,4-benzoquinol + H+ (EC 2.1.1.295; RXN-14917)
   enzyme: 2-methyl-6-geranylgeranyl-1,4-benzoquinol methyltransferase, encoded by Bol010807
   follows step 1
5. 2,3-dimethyl-6-geranylgeranyl-1,4-benzoquinol => γ-tocotrienol (EC 5.5.1.24; RXN-14922)
   enzyme: gamma-tocotrienol cyclase, encoded by Bol033785, Bol017871
6. S-adenosyl-L-methionine + γ-tocotrienol => S-adenosyl-L-homocysteine + α-tocotrienol + H+ (EC 2.1.1.95; RXN-14918)
   enzyme: gamma-tocotrienol methyltransferase, encoded by Bol027337, Bol032130, Bol043347

Genes (6): Bol033785, Bol017871, Bol027337, Bol032130, Bol043347, Bol010807
